A KEGG organism pathway
Organism: Moraxella ovis (Prokaryotes > Bacteria > other Gammaproteobacteria > Moraxella)
Genes are placed on KEGG's reference pathway by orthology. The organism may not use every step.

Reactions:
* Nicotinate D-ribonucleotide <=> Deamino-NAD+. ATP + Nicotinate D-ribonucleotide <=> Diphosphate + Deamino-NAD+ (R03005, EC 2.7.7.1, 2.7.7.18). Catalysed by nicotinate-nucleotide adenylyltransferase: MOVS_08665; HTH-type transcriptional regulator, transcriptional repressor of NAD biosynthesis genes: MOVS_09115; bifunctional NMN adenylyltransferase/nudix hydrolase: MOVS_09565.
* Deamino-NAD+ => NAD+. ATP + Deamino-NAD+ + L-Glutamine + H2O <=> AMP + Diphosphate + NAD+ + L-Glutamate (R00257, EC 6.3.5.1). Catalysed by NAD+ synthase (glutamine-hydrolysing): MOVS_02840.
* Succinate semialdehyde => Succinate. Succinate semialdehyde + NAD+ + H2O <=> Succinate + NADH + H+ (R00713, EC 1.2.1.16). Catalysed by succinate-semialdehyde dehydrogenase / glutarate-semialdehyde dehydrogenase: gabD (MOVS_04035).
* Succinate semialdehyde => Succinate. Succinate semialdehyde + NADP+ + H2O <=> Succinate + NADPH + H+ (R00714, EC 1.2.1.16, 1.2.1.79). Catalysed by succinate-semialdehyde dehydrogenase / glutarate-semialdehyde dehydrogenase: gabD.
* Nicotinate D-ribonucleotide <=> Nicotinate. Nicotinate D-ribonucleotide + Diphosphate + ADP + Orthophosphate <=> Nicotinate + 5-Phospho-alpha-D-ribose 1-diphosphate + ATP + H2O + H+ (R01724, EC 6.3.4.21). Catalysed by nicotinate phosphoribosyltransferase: MOVS_04025.
* Nicotinate D-ribonucleotide => Nicotinate D-ribonucleoside. Nicotinate D-ribonucleotide + H2O <=> Nicotinate D-ribonucleoside + Orthophosphate (R03346, EC 3.1.3.5). Catalysed by 5'-nucleotidase: MOVS_02290.
* Deamino-NAD+ => Nicotinate D-ribonucleotide. Deamino-NAD+ + H2O <=> AMP + Nicotinate D-ribonucleotide (R03004, EC 3.6.1.22, 3.6.1.9). Catalysed by NAD+ diphosphatase: MOVS_04965; nucleoside triphosphate diphosphatase: MOVS_10070.
* Nicotinamide => Nicotinate. Nicotinamide + H2O <=> Nicotinate + Ammonia (R01268, EC 3.5.1.19). Catalysed by nicotinamidase/pyrazinamidase: MOVS_06990.
* NAD+ => Nicotinamide D-ribonucleotide. NAD+ + H2O <=> AMP + Nicotinamide D-ribonucleotide (R00103, EC 3.6.1.22, 3.6.1.9). Catalysed by NAD+ diphosphatase: MOVS_04965; nucleoside triphosphate diphosphatase: MOVS_10070.
* Nicotinamide D-ribonucleotide <=> NAD+. ATP + Nicotinamide D-ribonucleotide <=> Diphosphate + NAD+ (R00137, EC 2.7.7.1, 2.7.7.18). Catalysed by nicotinate-nucleotide adenylyltransferase: MOVS_08665; HTH-type transcriptional regulator, transcriptional repressor of NAD biosynthesis genes: MOVS_09115; bifunctional NMN adenylyltransferase/nudix hydrolase: MOVS_09565.
* NAD+ => NADP+. ATP + NAD+ <=> ADP + NADP+ (R00104, EC 2.7.1.23). Catalysed by NAD+ kinase: MOVS_03155.
* NAD+ <=> NADP+. NADPH + NAD+ <=> NADP+ + NADH (R00112, EC 1.6.1.1). Catalysed by NAD(P) transhydrogenase: MOVS_06090.
* Nicotinamide D-ribonucleotide => Nicotinamide-beta-riboside. Nicotinamide D-ribonucleotide + H2O <=> Nicotinamide-beta-riboside + Orthophosphate (R02323, EC 3.1.3.5). Catalysed by 5'-nucleotidase: MOVS_02290.
* Nicotinamide-beta-riboside => Nicotinamide D-ribonucleotide. ATP + Nicotinamide-beta-riboside <=> ADP + Nicotinamide D-ribonucleotide (R02324, EC 2.7.1.22). Catalysed by HTH-type transcriptional regulator, transcriptional repressor of NAD biosynthesis genes: MOVS_09115.

This pathway is Nicotinate and nicotinamide metabolism - Moraxella ovis.
KEGG pathway moi00760
Class: Metabolism > Metabolism of cofactors and vitamins
